Pyridoxal 5'-phosphate biosynthesis in Alkalicoccus saliphilus

Class: Cofactor biosynthesis. Proteins placed by automatic annotation (unreviewed entries).

Member: pyridoxal 5'-phosphate synthase (glutamine hydrolyzing) (EC 4.3.3.6). Genes: pdxS (C6Y45_16030, A0A2T4U2C1)
  aldehydo-D-ribose 5-phosphate + D-glyceraldehyde 3-phosphate + L-glutamine = pyridoxal 5'-phosphate + L-glutamate + phosphate + 3 H2O + H(+) [RHEA:31507]
Member: pyridoxal 5'-phosphate synthase (glutamine hydrolyzing) (EC 4.3.3.6); glutaminase (EC 3.5.1.2). Genes: pdxT (C6Y45_16025, A0A2T4U2B3)
  aldehydo-D-ribose 5-phosphate + D-glyceraldehyde 3-phosphate + L-glutamine = pyridoxal 5'-phosphate + L-glutamate + phosphate + 3 H2O + H(+) [RHEA:31507]
  L-glutamine + H2O = L-glutamate + NH4(+) [RHEA:15889]
